Organism: Rattus norvegicus (translated from human by orthology)
Evidence: text mining, prediction, high-throughput screens or automatic expansion of pathway diagrams; not curated as such by hand

Text-mined or predicted regulation:
1. Csnk1e acts on [this gene product] [NetworKIN; PMID 17570479]
2. Sgk3 acts on [this gene product] [Sparser; PMID 34738012]
3. Fos (Protein c-Fos) regulates transcription of [this gene product] [ENCODE-proximal, PAZAR, DoRothEA confidence D; PMID 20139302]
4. Transcription factors without a cited paper, each regulates transcription of [this gene product]: A0A8I5ZMQ8, Egr1, Esr1, Ets1, Foxa1, Foxp1, Gata3, Hnf4a, Tfap2c [PAZAR, DoRothEA confidence D]; A0A8I5ZPH2, Cebpz, Rara, Srebf1, Zfx [ReMap, DoRothEA confidence D]; Irf3 [ENCODE-proximal, ReMap, DoRothEA confidence D]; Myc, Nfya, Nfyb, Sp1, Sp2 [ENCODE-proximal]
5. Phosphorylation at Ser149 by Sgk3 [Sparser; PMID 34738012]; Csnk1e [KEA; PMID 17570479]

Target: G3bp1
Identifier: D3ZYS7